1,4-dihydroxy-2-naphthoate biosynthesis in Phormidesmis priestleyi ULC007

Class: Quinol/quinone metabolism. Proteins placed by automatic annotation (unreviewed entries).

Sub-pathway: 1,4-dihydroxy-2-naphthoate from chorismate
Step 2 of 7: 2-succinyl-5-enolpyruvyl-6-hydroxy-3-cyclohexene-1-carboxylic-acid synthase (EC 2.2.1.9). Genes: menD (C7B65_02345, A0A2T1DLU3)
  isochorismate + 2-oxoglutarate + H(+) = 5-enolpyruvoyl-6-hydroxy-2-succinyl-cyclohex-3-ene-1-carboxylate + CO2 [RHEA:25593]
Step 3 of 7: 2-succinyl-6-hydroxy-2,4-cyclohexadiene-1-carboxylate synthase (EC 4.2.99.20). Genes: menH (C7B65_16410, A0A2T1DCI0)
  5-enolpyruvoyl-6-hydroxy-2-succinyl-cyclohex-3-ene-1-carboxylate = (1R,6R)-6-hydroxy-2-succinyl-cyclohexa-2,4-diene-1-carboxylate + pyruvate [RHEA:25597]
Step 4 of 7: o-succinylbenzoate synthase (EC 4.2.1.113). Genes: menC (C7B65_02320, A0A2T1DLZ7)
  (1R,6R)-6-hydroxy-2-succinyl-cyclohexa-2,4-diene-1-carboxylate = 2-succinylbenzoate + H2O [RHEA:10196]
Step 6 of 7: 1,4-dihydroxy-2-naphthoyl-CoA synthase (EC 4.1.3.36). Genes: menB (C7B65_02350, A0A2T1DLS6)
  2-succinylbenzoyl-CoA + H(+) = 1,4-dihydroxy-2-naphthoyl-CoA + H2O [RHEA:26562]
Step 7 of 7: 1,4-dihydroxy-2-naphthoyl-CoA hydrolase (EC 3.1.2.28). Genes: C7B65_08895 (A0A2T1DI52)
  1,4-dihydroxy-2-naphthoyl-CoA + H2O = 1,4-dihydroxy-2-naphthoate + CoA + H(+) [RHEA:26309]
